Organism: Beta vulgaris
Source: MapMan bin assignment (PLAZA 5.0)

Genes assigned to this bin (2):
- EL10Ac2g02715
- EL10Ac4g10060

MapMan bin: RNA biosynthesis > RNA polymerase II-dependent transcription > transcription initiation > TATA box-binding protein (TBP) regulation > NC2 regulator heterodimer > component alpha
Identifier: 15.3.3.6.1.1
Parent bin: RNA biosynthesis > RNA polymerase II-dependent transcription > transcription initiation > TATA box-binding protein (TBP) regulation > NC2 regulator heterodimer
